GMP biosynthesis via salvage pathway in Companilactobacillus versmoldensis DSM 14857 = KCTC 3814

Class: Purine metabolism. Proteins placed by automatic annotation (unreviewed entries).

Sub-pathway: GMP from guanine
Step 1 of 1: hypoxanthine phosphoribosyltransferase (EC 2.4.2.8). Genes: FC27_GL000690 (A0A0R1SB35)
  IMP + diphosphate = hypoxanthine + 5-phospho-alpha-D-ribose 1-diphosphate [RHEA:17973]
  GMP + diphosphate = guanine + 5-phospho-alpha-D-ribose 1-diphosphate [RHEA:25424]
